Coenzyme F0 biosynthesis in Methanolobus vulcani

Class: Cofactor biosynthesis. Proteins placed by automatic annotation (unreviewed entries).

Member: 5-amino-6-(D-ribitylamino)uracil--L-tyrosine 4-hydroxyphenyl transferase (EC 2.5.1.147). Genes: cofH (SAMN04488589_1598, A0A7Z7FCT2), cofH (FKV42_06410, A0A7Z8KPJ0), cofH (FKV42_06415, A0A7Z8P2U8)
  5-amino-6-(D-ribitylamino)uracil + L-tyrosine + S-adenosyl-L-methionine = 5-amino-5-(4-hydroxybenzyl)-6-(D-ribitylimino)-5,6-dihydrouracil + 2-iminoacetate + 5'-deoxyadenosine + L-methionine + H(+) [RHEA:55200]
Member: 7,8-didemethyl-8-hydroxy-5-deazariboflavin synthase (EC 4.3.1.32). Genes: cofG (SAMN04488589_1597, A0A7Z7AZ69), cofG (FKV42_06405, A0A7Z8KRW5)
  5-amino-5-(4-hydroxybenzyl)-6-(D-ribitylimino)-5,6-dihydrouracil + S-adenosyl-L-methionine = 7,8-didemethyl-8-hydroxy-5-deazariboflavin + 5'-deoxyadenosine + L-methionine + NH4(+) + H(+) [RHEA:55204]
